Organism: Lolium perenne
Source: MapMan bin assignment (PLAZA 5.0)

Membrane fusogen (1):
V3.Lp_chr5_0G16974

Adhesion factor (1):
V3.Lp_chr5_0G13198

Interaction factor (2):
V3.Lp_chr4_0G12094, V3.Lp_chr4_0G17862

MapMan bin: Cell cycle organisation > germline development > gamete fusion
Identifier: 13.7.2
Parent bin: Cell cycle organisation > germline development
Child terms with annotated genes: Cell cycle organisation > germline development > gamete fusion > gamete membrane fusogen (HAP2) (1); Cell cycle organisation > germline development > gamete fusion > gamete adhesion factor (GEX2) (1); Cell cycle organisation > germline development > gamete fusion > gamete interaction factor (EC1) (2)
